AGORA2 Clostridium stercorarium subsp stercorarium DSM 8532: Vitamin B12 metabolism
Organism: Clostridium stercorarium subsp stercorarium DSM 8532
7 reactions and 2 genes.

- ATP + Cobinamide + proton <-> Adenosyl cobinamide + triphosphate(5-) in the cytosol. Cobinamide adenyltransferase (EC 2.5.1.17), encoded by CLST_RS07015.
- Adenosyl cobinamide + GTP -> Adenosyl cobinamide phosphate + GDP + proton in the cytosol. Adenosyl cobinamide kinase (GTP) (EC 2.7.1.156), no gene assigned.
- Adenosyl cobinamide phosphate + GTP + proton -> Adenosine-GDP-cobinamide + Diphosphate in the cytosol. Adenosyl cobinamide phosphate guanyltransferase (EC 2.7.1.156), no gene assigned.
- Adenosine-GDP-cobinamide + N1-(alpha-D-ribosyl)-5,6-dimethylbenzimidazole -> Adenosylcobalamin + GMP + proton in the cytosol. Adenosylcobalamin 5-phosphate synthase (EC 3.1.3.73), no gene assigned.
- 2 S-Adenosyl-L-methionine + Coproporphyrinogen III -> 2 Carbon dioxide + 2 5-Deoxyadenosine + 2 L-methionine + Protoporphyrinogen IX in the cytosol. Oxygen Independent coproporphyrinogen-III oxidase (EC 1.3.99.22), no gene assigned.
- ATP + Cob(I)yrinate a,c diamide + proton -> Adenosyl cobyrinate diamide + triphosphate(5-) in the cytosol. cob(I)yrinic acid a,c-diamide adenosyltransferase (EC 2.5.1.17), encoded by CLST_RS07015.
- N1-(5-Phospho-alpha-D-ribosyl)-5,6-dimethylbenzimidazole + Water -> hydrogenphosphate + N1-(alpha-D-ribosyl)-5,6-dimethylbenzimidazole in the cytosol. alpha-ribazole 5-phosphate phosphatase (EC 3.1.3.-), encoded by CLST_RS03010.